Peptidoglycan recycling in Nocardiopsis mwathae

Class: Cell wall biogenesis. Proteins placed by automatic annotation (unreviewed entries).

Member: anhydro-N-acetylmuramic acid kinase (EC 2.7.1.170). Genes: anmK (HNR23_003635, A0A7W9YJZ5)
  1,6-anhydro-N-acetyl-beta-muramate + ATP + H2O = N-acetyl-D-muramate 6-phosphate + ADP + H(+) [RHEA:24952]
